Pentose and glucuronate interconversion in Halomonas lysinitropha

Class: Carbohydrate metabolism. Proteins placed by automatic annotation (unreviewed entries).

Member: mannonate dehydratase (EC 4.2.1.8). Genes: uxuA (HALO32_00139, A0A5K1I1X0)
  D-mannonate = 2-dehydro-3-deoxy-D-gluconate + H2O [RHEA:20097]
